# Lysine degradation - Serratia fonticola GS2
KEGG pathway sfg00310
Organism: Serratia fonticola GS2 (Prokaryotes > Bacteria > Enterobacteria > Serratia)
Projected from a reference pathway through KEGG orthologs, so not all of it need apply to this organism.
Class: Metabolism > Amino acid metabolism

## Reactions
5-Oxopentanoate <=> Glutarate. 5-Oxopentanoate + NAD+ + H2O <=> Glutarate + NADH + H+ (R02401, EC 1.2.1.20). Catalysed by succinate-semialdehyde dehydrogenase / glutarate-semialdehyde dehydrogenase: AV650_11720, gabD (AV650_26790).
Crotonoyl-CoA => (S)-3-Hydroxybutanoyl-CoA. (S)-3-Hydroxybutanoyl-CoA <=> Crotonoyl-CoA + H2O (R03026, EC 4.2.1.17). Catalysed by enoyl-CoA hydratase: AV650_19965; 3-hydroxyacyl-CoA dehydrogenase / enoyl-CoA hydratase / 3-hydroxybutyryl-CoA epimerase: fadJ (AV650_21920); 3-hydroxyacyl-CoA dehydrogenase / enoyl-CoA hydratase / 3-hydroxybutyryl-CoA epimerase / enoyl-CoA isomerase: fadB (AV650_01220).
(S)-3-Hydroxybutanoyl-CoA <=> Acetoacetyl-CoA. (S)-3-Hydroxybutanoyl-CoA + NAD+ <=> Acetoacetyl-CoA + NADH + H+ (R01975, EC 1.1.1.35). Catalysed by 3-hydroxyacyl-CoA dehydrogenase / enoyl-CoA hydratase / 3-hydroxybutyryl-CoA epimerase: fadJ; 3-hydroxyacyl-CoA dehydrogenase / enoyl-CoA hydratase / 3-hydroxybutyryl-CoA epimerase / enoyl-CoA isomerase: fadB.
L-Lysine <=> D-Lysine (R00460, EC 5.1.1.10). Catalysed by amino-acid racemase: AV650_22450; amino-acid racemase: AV650_09415.
Delta1-Piperideine-2-carboxylate => L-Pipecolate. L-Pipecolate + NADP+ <=> Delta1-Piperideine-2-carboxylate + NADPH + H+ (R02203, EC 1.5.1.21). Catalysed by delta1-piperideine-2-carboxylate reductase: AV650_16730.
(R)-2-Hydroxyglutarate <=> 2-Oxoglutarate (R13036, EC 1.1.-.-). Catalysed by (R)-2-hydroxyglutarate dehydrogenase: AV650_15885.
[Dihydrolipoyllysine-residue succinyltransferase] S-glutaryldihydrolipoyllysine => Glutaryl-CoA. Glutaryl-CoA + Enzyme N6-(dihydrolipoyl)lysine <=> CoA + [Dihydrolipoyllysine-residue succinyltransferase] S-glutaryldihydrolipoyllysine (R02571, EC 2.3.1.61). Catalysed by 2-oxoglutarate dehydrogenase E2 component (dihydrolipoamide succinyltransferase): AV650_11260.
Enzyme N6-(dihydrolipoyl)lysine => Enzyme N6-(lipoyl)lysine. Enzyme N6-(dihydrolipoyl)lysine + NAD+ <=> Enzyme N6-(lipoyl)lysine + NADH + H+ (R07618, EC 1.8.1.4). Catalysed by dihydrolipoyl dehydrogenase: AV650_04035, AV650_25610.
L-Lysine => Cadaverine. L-Lysine <=> Cadaverine + CO2 (R00462, EC 4.1.1.18). Catalysed by lysine decarboxylase: AV650_24400, AV650_24420.
5-Aminopentanal => 5-Aminopentanoate. 5-Aminopentanal + NAD+ + H2O <=> 5-Aminopentanoate + NADH + H+ (R12215, EC 1.2.1.19). Catalysed by aminobutyraldehyde dehydrogenase: AV650_23635, AV650_23660.
